Reactions with no subsystem in Lactobacillus nasuensis JCM 17158
Subsystem of EMBL GEMs Lactobacillus nasuensis JCM 17158, a genome-scale metabolic model of Lactobacillus nasuensis JCM 17158. It holds 9 reactions and 7 genes.

- Reduced FMN + NADP+ -> FMN + H+ + NADPH in the cytosol. NAD(P)H-flavin oxidoreductase (EC 1.5.1.39), encoded by WP_054723264.1.
- Acetoacetyl-CoA + Acetyl-CoA + H2O -> CoA + H+ + Hydroxymethylglutaryl CoA in the cytosol. Hydroxymethylglutaryl CoA synthase (ir) (EC 2.3.3.10), encoded by WP_056951377.1.
- 2 H+ + 2 NADPH + Hydroxymethylglutaryl CoA -> CoA + 2 NADP+ + R Mevalonate in the cytosol. Hydroxymethylglutaryl CoA reductase (ir) (EC 1.1.1.34), encoded by WP_056951375.1.
- 5-Formamido-1-(5-phospho-D-ribosyl)imidazole-4-carboxamide -> H2O + IMP in the cytosol. IMP cyclohydrolase (EC 3.5.4.10), encoded by WP_056950983.1.
- Nicotinate D-ribonucleotide + Diphosphate <-> H+ + Nicotinate + 5-Phospho-alpha-D-ribose 1-diphosphate in the cytosol. Nicotinate phosphoribosyltransferase, encoded by WP_054721798.1.
- 3-Phospho-D-glycerate <-> D-Glycerate 2-phosphate in the cytosol. Phosphoglycerate mutase (EC 5.4.2.12), encoded by WP_054723150.1.
- 2 Reduced glutathione + S-Sulfo-L-cysteine <-> L-Cysteine + Oxidized glutathione + H+ + Sulfite in the cytosol. SCYSSL, no gene assigned.
- L-Cysteine + H+ + NADPH -> L-Alanine + Hydrogen sulfide + NADP+ in the cytosol. Cysteine lyase (nadph), encoded by WP_056951261.1.
- 0.000215957 10-Formyltetrahydrofolate + 0.497466 L-Alanine + 0.000215957 S-Adenosyl-L-methionine + 0.286451 L-Arginine + 0.233442 L-Asparagine + 0.233442 L-Aspartate + 52.4155 ATP + 0.00504062 Calcium + 0.00504062 Chloride + 0.000557809 CoA + 9.68419e-05 Co2+ + 0.129292 CTP + 0.000686609 Cu2+ + 0.0886878 L-Cysteine + 0.0253397 DATP + 0.0261638 DCTP + 0.0261638 DGTP + 0.0253397 DTTP + 0.000215957 FAD + 0.00650293 Fe2+ + 0.00756142 Fe3+ + 0.254849 L-Glutamine + 0.254849 L-Glutamate + 0.59329 Glycine + 0.208303 GTP + 47.0666 H2O + 0.0917461 L-Histidine + 0.281354 L-Isoleucine + 0.189029 Potassium + 0.436303 L-Leucine + 0.332324 L-Lysine + 0.148832 L-Methionine + 0.00840103 Magnesium + 0.000215957 5,10-Methylenetetrahydrofolate + 0.000669178 Mn2+ + 9.68419e-05 Menaquinol 8 + 0.00177318 NAD+ + 0.000432883 NADP+ + 0.179414 L-Phenylalanine + 0.214074 L-Proline + 0.000215957 Pyridoxal 5'-phosphate + 0.000215957 Riboflavin + 0.208977 L-Serine + 0.004201 Sulfate + 0.000215957 5,6,7,8-Tetrahydrofolate + 0.000215957 Thiamine diphosphate + 0.245675 L-Threonine + 0.0550478 L-Tryptophan + 0.133541 L-Tyrosine + 0.0968419 Undecaprenyl-diphospho-N-acetylmuramoyl-(N-acetylglucosamine)-L-ala-D-glu-meso-2,6-diaminopimeloyl-D-ala-D-ala + 0.139553 UTP + 0.409798 L-Valine + 0.000330231 Zinc -> 52.2462 ADP + 52.2462 H+ + 52.242 Phosphate + 0.749462 Diphosphate in the cytosol. Biomass reaction, no gene assigned.